Organism: Homo sapiens

Components:
- PMEL (Melanocyte protein PMEL, UniProt P40967)
- IER3IP1 (Immediate early response 3-interacting protein 1, UniProt Q9Y5U9)

hu.MAP: huMAP3_05677.1
Evidence: machine learning method evidence used in automatic assertion (ECO:0008004)

Complex: Predicted complex IER3IP1-PMEL
Complex Portal accession: CPX-17305